UDP-alpha-D-glucuronate biosynthesis in Geodermatophilus nigrescens

Class: Nucleotide-sugar biosynthesis. Proteins placed by automatic annotation (unreviewed entries).

Sub-pathway: UDP-alpha-D-glucuronate from UDP-alpha-D-glucose
Step 1 of 1: UDP-glucose 6-dehydrogenase (EC 1.1.1.22). Genes: SAMN05444351_0221 (A0A1M5D5K5)
  UDP-alpha-D-glucose + 2 NAD(+) + H2O = UDP-alpha-D-glucuronate + 2 NADH + 3 H(+) [RHEA:23596]
